Two-component system - Caenibius sp. WL
KEGG pathway caen02020
Organism: Caenibius sp. WL (Prokaryotes > Bacteria > Alphaproteobacteria > Caenibius)
The steps and any description are KEGG's general ones. This genome's genes are matched to them by orthology.
Only part of this genome's gene assignments is listed here.
Class: Environmental Information Processing > Signal transduction

Two-component signal transduction systems enable bacteria to sense, respond, and adapt to changes in their environment or in their intracellular state. Each two-component system consists of a sensor protein-histidine kinase (HK) and a response regulator (RR). In the prototypical two-component pathway, the sensor HK phosphorylates its own conserved His residue in response to a signal(s) in the environment. Subsequently, the phosphoryl group of HK is transferred onto a specific Asp residue on the RR. The activated RR can then effect changes in cellular physiology, often by regulating gene expression. Two-component pathways thus often enable cells to sense and respond to stimuli by inducing changes in transcription.

## Interactions and regulation (reference wiring, genes placed by orthology)
  Key: -> activation, -| inhibition, => induced expression, =| repressed expression, --- binding, -+- dissociation, ..> indirect effect, -/- lost interaction, ... state change.
  Potassium cation -> K5X80_03835 [kdpD]
  Nitrogen is linked to K5X80_10135 [ntrY] (relation type not given)
  K5X80_00395 [divK] -| K5X80_08460 [cckA] (indirect effect)

## Genes
  ccoN (K5X80_10700): cytochrome-c oxidase, cbb3-type subunit I [K00404; EC 7.1.1.9]
  ccoO (K5X80_10705): cytochrome c oxidase cbb3-type subunit II [K00405]
  ccoP (K5X80_10715): cytochrome c oxidase cbb3-type subunit III [K00406]
  petA (K5X80_01875): ubiquinol-cytochrome c reductase iron-sulfur subunit [K00411; EC 7.1.1.8]
  K5X80_01870: cytochrome b/b6 [K00412]
  bktB (K5X80_02805): beta-ketothiolase BktB [K00626; EC 2.3.1.9]
  K5X80_09665: acetyl-CoA C-acyltransferase [K00626; EC 2.3.1.9]
  bktB (K5X80_12845): beta-ketothiolase BktB [K00626; EC 2.3.1.9]
  K5X80_14625: acetyl-CoA C-acyltransferase [K00626; EC 2.3.1.9]
  K5X80_14665: acetyl-CoA C-acetyltransferase [K00626; EC 2.3.1.9]
  K5X80_14845: acetyl-CoA acetyltransferase [K00626; EC 2.3.1.9]
  K5X80_03280: [protein-PII] uridylyltransferase [K00990; EC 2.7.7.59]
  kdpA (K5X80_03845): potassium-transporting ATPase potassium-binding subunit [K01546]
  kdpB (K5X80_03850): potassium-transporting ATPase subunit KdpB [K01547; EC 7.2.2.6]
  kdpC (K5X80_03840): potassium-transporting ATPase KdpC subunit [K01548]
  K5X80_04470: CoA ester lyase [K01644; EC 4.1.3.34]
  K5X80_04525: CoA ester lyase [K01644; EC 4.1.3.34]
  K5X80_12365: hypothetical protein [K01644; EC 4.1.3.34]
  wecB (K5X80_02060): UDP-N-acetylglucosamine 2-epimerase (non-hydrolyzing) [K01791; EC 5.1.3.14]
  wecB (K5X80_04200): UDP-N-acetylglucosamine 2-epimerase (non-hydrolyzing) [K01791; EC 5.1.3.14]
  glnA (K5X80_15255): type I glutamate--ammonia ligase [K01915; EC 6.3.1.2]
  K5X80_06870: substrate-binding domain-containing protein [K02040]
  K5X80_11060: substrate-binding domain-containing protein [K02040]
  K5X80_02440: COX15/CtaA family protein [K02259; EC 1.17.99.9]
  cpaB (K5X80_02695): Flp pilus assembly protein CpaB [K02279]
  cpaB (K5X80_15380): Flp pilus assembly protein CpaB [K02279]
  K5X80_02690: pilus assembly protein N-terminal domain-containing protein [K02280]
  K5X80_15385: type II and III secretion system protein family protein [K02280]
  K5X80_02685: histidine kinase [K02282]
  K5X80_02680: CpaF family protein [K02283; EC 7.4.2.8]
  K5X80_07680: CpaF family protein [K02283; EC 7.4.2.8]
  dnaA (K5X80_00005): chromosomal replication initiator protein [K02313]
  wecC (K5X80_02055): UDP-N-acetyl-D-mannosamine dehydrogenase [K02472; EC 1.1.1.336]
  wecC (K5X80_04205): UDP-N-acetyl-D-mannosamine dehydrogenase [K02472; EC 1.1.1.336]
  K5X80_02655: Flp family type IVb pilin [K02651]
  K5X80_11385: Flp family type IVb pilin [K02651]
  K5X80_11390: Flp family type IVb pilin [K02651]
  rpoN (K5X80_06075): RNA polymerase sigma-54 factor [K03092]
  K5X80_04920: Do family serine endopeptidase [K04771; EC 3.4.21.107]
  K5X80_03835: sensor histidine kinase KdpD [K07646; EC 2.7.13.3]
  phoB (K5X80_11085): two-component system, OmpR family, phosphate regulon response regulator PhoB [K07657]
  K5X80_14790: phosphatase PAP2 family protein [K09474; EC 3.1.3.2]
  K5X80_00395: response regulator [K11443]
  K5X80_02390: TolC family outer membrane protein [K12340]
  K5X80_13265: TolC family protein [K12340]
  K5X80_02675: type II secretion system F family protein [K12510]
  K5X80_15400: type II secretion system F family protein [K12510]
  K5X80_02670: type II secretion system F family protein [K12511]
  K5X80_15405: type II secretion system F family protein [K12511]
  K5X80_08460: response regulator [K13587; EC 2.7.13.3]
  K5X80_10135: HAMP domain-containing protein [K13598; EC 2.7.13.3]
  K5X80_06425: sensor histidine kinase [K15011; EC 2.7.13.3]
  K5X80_15855: low molecular weight phosphotyrosine protein phosphatase [K25307; EC 3.1.3.48]
  K5X80_02660: hypothetical protein [K27080]
